Protein biosynthesis > organelle machinery > translation elongation > elongation factor (EF-P)
Miscanthus sinensis, MapMan bin assignment (PLAZA 5.0)

Identifier: 17.7.4.4
Parent bin: Protein biosynthesis > organelle machinery > translation elongation

Genes assigned to this bin (4):
Misin01G040700 Misin14G043800 Misin15G023100 Misin17G006500
